AMP biosynthesis via de novo pathway in Blastococcus saxobsidens DD2

Class: Purine metabolism. Proteins placed by automatic annotation (unreviewed entries).

Sub-pathway: AMP from IMP
Step 1 of 2: adenylosuccinate synthase (EC 6.3.4.4). Genes: purA (BLASA_4657, H6RRH2)
  IMP + L-aspartate + GTP = N(6)-(1,2-dicarboxyethyl)-AMP + GDP + phosphate + 2 H(+) [RHEA:15753]
Step 2 of 2: adenylosuccinate lyase (EC 4.3.2.2). Genes: purB (BLASA_4653, H6RRG8)
  (2S)-2-[5-amino-1-(5-phospho-beta-D-ribosyl)imidazole-4-carboxamido]succinate = 5-amino-1-(5-phospho-beta-D-ribosyl)imidazole-4-carboxamide + fumarate [RHEA:23920]
  N(6)-(1,2-dicarboxyethyl)-AMP = fumarate + AMP [RHEA:16853]
